METTL2B: predicted functional interactions
Reactome functional interaction network. Organism: Homo sapiens.

METTL2B has a predicted functional interaction (classifier score) with METTL2A (0.94).